RNA processing > organelle machinery > RNA modification > C-to-U RNA editing > PPR-type RNA editing factor activities > RNA editing factor (CRR4)
Asparagus officinalis, MapMan bin assignment (PLAZA 5.0)

Identifier: 16.11.3.3.4.56
Parent bin: RNA processing > organelle machinery > RNA modification > C-to-U RNA editing > PPR-type RNA editing factor activities

Genes assigned to this bin (1):
- evm.TU.AsparagusV1_07.2234.V1.1
